Biotin biosynthesis in Campylobacter aviculae

Class: Cofactor biosynthesis. Proteins placed by automatic annotation (unreviewed entries).

Sub-pathway: 7,8-diaminononanoate from 8-amino-7-oxononanoate (SAM route)
Step 1 of 1: adenosylmethionine--8-amino-7-oxononanoate transaminase (EC 2.6.1.62). Genes: bioA (CQA76_02765, A0A4U7BQR0)
  (8S)-8-amino-7-oxononanoate + S-adenosyl-L-methionine = S-adenosyl-4-methylsulfanyl-2-oxobutanoate + (7R,8S)-7,8-diammoniononanoate [RHEA:16861]

Sub-pathway: biotin from 7,8-diaminononanoate
Step 1 of 2: dethiobiotin synthase (EC 6.3.3.3). Genes: bioD (CQA76_02785, A0A4V6YB46)
  (7R,8S)-7,8-diammoniononanoate + CO2 + ATP = (4R,5S)-dethiobiotin + ADP + phosphate + 3 H(+) [RHEA:15805]
Step 2 of 2: biotin synthase (EC 2.8.1.6). Genes: bioB (CQA76_07205, A0A4U7BQE6)
  (4R,5S)-dethiobiotin + (sulfur carrier)-SH + 2 reduced [2Fe-2S]-[ferredoxin] + 2 S-adenosyl-L-methionine = (sulfur carrier)-H + biotin + 2 5'-deoxyadenosine + 2 L-methionine + 2 oxidized [2Fe-2S]-[ferredoxin] [RHEA:22060]
